A KEGG organism pathway
Organism: Faecalibacterium duncaniae A2165 (Prokaryotes > Bacteria > Clostridia > Faecalibacterium)
The steps and any description are KEGG's general ones. This genome's genes are matched to them by orthology.

Reactions
* Propanoyl-CoA <=> Propenoyl-CoA. Electron-transferring flavoprotein + Propanoyl-CoA <=> Reduced electron-transferring flavoprotein + Propenoyl-CoA (R04432, EC 1.3.8.1). Catalysed by butyryl-CoA dehydrogenase: CG447_01795.
* Oxaloacetate + Propanoyl-CoA <=> 2-Methylcitrate. 2-Methylcitrate + CoA <=> Propanoyl-CoA + Oxaloacetate + H2O (R00931, EC 2.3.3.5). Catalysed by 2-methylcitrate synthase: CG447_13010.
* Propanoyl phosphate <=> Propanoyl-CoA. Propanoyl-CoA + Orthophosphate <=> Propanoyl phosphate + CoA (R00921, EC 2.3.1.8). Catalysed by phosphate acetyltransferase: pta (CG447_14580).
* 2-Oxobutanoate <=> Propanoyl-CoA. 2-Oxobutanoate + CoA <=> Propanoyl-CoA + Formate (R06987, EC 2.3.1.54). Catalysed by formate C-acetyltransferase: pflB (CG447_11900).
* Propanoate <=> Propanoyl phosphate. ATP + Propanoate <=> ADP + Propanoyl phosphate (R01353, EC 2.7.2.1). Catalysed by acetate kinase: CG447_10445.
* Acetyl-CoA => Malonyl-CoA. ATP + Acetyl-CoA + HCO3- <=> ADP + Orthophosphate + Malonyl-CoA (R00742, EC 6.4.1.2). Catalysed by acetyl-CoA carboxylase carboxyl transferase subunit alpha: CG447_11230; acetyl-CoA carboxylase carboxyl transferase subunit beta: CG447_11225.
* Glycerone phosphate => Methylglyoxal. Glycerone phosphate <=> Methylglyoxal + Orthophosphate (R01016, EC 4.2.3.3). Catalysed by methylglyoxal synthase: CG447_01860, mgsA (CG447_03480).
* Propane-1,2-diol <=> (S)-Lactaldehyde. Propane-1,2-diol + NAD+ <=> (S)-Lactaldehyde + NADH + H+ (R02257, EC 1.1.1.77). Catalysed by lactaldehyde reductase: CG447_04420.
* Methylglyoxal => Hydroxyacetone. Methylglyoxal + NADH + H+ <=> Hydroxyacetone + NAD+ (R10718, EC 1.1.1.-). Catalysed by methylglyoxal reductase: CG447_07905.

Name of this pathway: Propanoate metabolism - Faecalibacterium duncaniae A2165
KEGG pathway fpra00640
Class: Metabolism > Carbohydrate metabolism
